Lipid metabolism > lipid degradation > fatty acid degradation > glyoxylate cycle > isocitrate lyase
Glycine max, MapMan bin assignment (PLAZA 5.0)

Identifier: 5.7.3.6.3
Parent bin: Lipid metabolism > lipid degradation > fatty acid degradation > glyoxylate cycle

Genes assigned to this bin (2):
- ICL1 (isocitrate lyase 1-like)
- ICL (isocitrate lyase 2)
